EMBL GEMs Defluviitoga tunisiensis: Pentose phosphate pathway
Organism: Defluviitoga tunisiensis
13 reactions and 9 genes.
The model file names no subsystems; reactions are grouped by the subsystem or pathway that their identifiers have in BiGG, VMH, KEGG or MetaCyc, so a group may be only a fragment of its pathway.

1. 2-dehydro-3-deoxy-phosphogluconate aldolase, EC 4.1.2.55
   2-Dehydro-3-deoxy-D-gluconate 6-phosphate → Glyceraldehyde 3-phosphate + Pyruvate  (cytosol)

2. Transaldolase, EC 2.2.1.2
   Glyceraldehyde 3-phosphate + Sedoheptulose 7-phosphate ⇌ D-Erythrose 4-phosphate + D-Fructose 6-phosphate  (cytosol)
   Genes: fsa

3. Sedoheptulose 1,7-bisphosphate D-glyceraldehyde-3-phosphate-lyase, EC 4.1.2.13
   Sedoheptulose 1,7-bisphosphate ⇌ Dihydroxyacetone phosphate + D-Erythrose 4-phosphate  (cytosol)
   Genes: fba

4. Transketolase, EC 2.2.1.1
   D-Erythrose 4-phosphate + D-Xylulose 5-phosphate ⇌ D-Fructose 6-phosphate + Glyceraldehyde 3-phosphate  (cytosol)
   Genes: WP_045088094.1

5. Transketolase, EC 2.2.1.1
   Alpha-D-Ribose 5-phosphate + D-Xylulose 5-phosphate ⇌ Glyceraldehyde 3-phosphate + Sedoheptulose 7-phosphate  (cytosol)
   Genes: WP_045088094.1

6. Phosphofructokinase (s7p), EC 2.7.1.11
   ATP + Sedoheptulose 7-phosphate → ADP + H+ + Sedoheptulose 1,7-bisphosphate  (cytosol)
   Genes: WP_045088375.1

7. Sedoheptulose-bisphosphatase, EC 3.1.3.37
   H2O + Sedoheptulose 1,7-bisphosphate → Phosphate + Sedoheptulose 7-phosphate  (cytosol)

8. Beta-D-Glucose-6-phosphate NADP+ 1-oxoreductase, EC 1.1.1.49
   NADP+ + Beta D glucose 6 phosphate → 6-phospho-D-glucono-1,5-lactone + H+ + NADPH  (cytosol)
   Genes: zwf

9. Glucose 6-phosphate dehydrogenase, EC 1.1.1.49
   D-Glucose 6-phosphate + NADP+ ⇌ 6-phospho-D-glucono-1,5-lactone + H+ + NADPH  (cytosol)
   Genes: zwf

10. 6-phosphogluconolactonase, EC 3.1.1.31
   6-phospho-D-glucono-1,5-lactone + H2O → 6-Phospho-D-gluconate + H+  (cytosol)
   Genes: WP_045087679.1

11. Phosphogluconate dehydrogenase, EC 1.1.1.44
   6-Phospho-D-gluconate + NADP+ → CO2 + NADPH + D-Ribulose 5-phosphate  (cytosol)
   Genes: WP_045087911.1

12. Ribulose 5-phosphate 3-epimerase, EC 5.1.3.1
   D-Ribulose 5-phosphate ⇌ D-Xylulose 5-phosphate  (cytosol)
   Genes: WP_045088064.1

13. Ribose-5-phosphate isomerase, EC 5.3.1.6
   Alpha-D-Ribose 5-phosphate ⇌ D-Ribulose 5-phosphate  (cytosol)
   Genes: rpiB